Phosphatidylethanolamine biosynthesis in Rickettsia sibirica 246

Class: Phospholipid metabolism. Proteins placed by automatic annotation (unreviewed entries).

Sub-pathway: phosphatidylethanolamine from CDP-diacylglycerol
Step 2 of 2: phosphatidylserine decarboxylase (EC 4.1.1.65). Genes: psd (rsib_orf378, Q7PB63)
  a 1,2-diacyl-sn-glycero-3-phospho-L-serine + H(+) = a 1,2-diacyl-sn-glycero-3-phosphoethanolamine + CO2 [RHEA:20828]
